Other types of O-glycan biosynthesis - Altererythrobacter epoxidivorans
KEGG pathway aep00514
Organism: Altererythrobacter epoxidivorans (Prokaryotes > Bacteria > Alphaproteobacteria > Altererythrobacter)
The steps and any description are KEGG's general ones. This genome's genes are matched to them by orthology.
Class: Metabolism > Glycan biosynthesis and metabolism

Reactions
- Dolichyl phosphate D-mannose + [Protein]-L-serine <=> Dolichyl phosphate + G13027 (R07620, EC 2.4.1.109). Catalysed by dolichyl-phosphate-mannose-protein mannosyltransferase: AMC99_01582.
